# Pclaf
Organism: Mus musculus (translated from human by orthology)
Evidence: text mining, prediction, high-throughput screens or automatic expansion of pathway diagrams; not curated as such by hand
Identifier: Q9CQX4
Protein name: PCNA-associated factor

Text-mined or predicted regulation:
1. Transcription factors without a cited paper, each regulates transcription of Pclaf: Cebpz, Ehf, Elf5, Irf3, Rara, Six5, Sp2, Zbtb11 [ReMap, DoRothEA confidence D]; Fos [ENCODE-proximal, PAZAR, DoRothEA confidence D]; Gtf2b, Nfya, Nfyb [ENCODE-proximal]; Stat1 [PAZAR, DoRothEA confidence D]; Tfdp1 [ARACNe-GTEx, ReMap, DoRothEA confidence C]